Acetyl-CoA biosynthesis in Falsiroseomonas bella

Class: Metabolic intermediate biosynthesis. Proteins placed by automatic annotation (unreviewed entries).

Sub-pathway: acetyl-CoA from acetate
Step 1 of 2: acetate kinase (EC 2.7.2.1). Genes: ackA (DFH01_23105, A0A317F8V4), ackA (DFH01_12765, A0A317FAH6), ackA (DFH01_19135, A0A317FB55)
  acetate + ATP = acetyl phosphate + ADP [RHEA:11352]
